Other types of O-glycan biosynthesis - Galleria mellonella (greater wax moth)
KEGG pathway gmw00514
Organism: Galleria mellonella (greater wax moth) (Eukaryotes > Animals > Insects > Lepidoptera)
The steps and any description are KEGG's general ones. This genome's genes are matched to them by orthology.
Only part of this genome's gene assignments is listed here.
Class: Metabolism > Glycan biosynthesis and metabolism

Reactions
UDP-alpha-D-galactose + Procollagen 5-hydroxy-L-lysine <=> UDP + 5-(D-Galactosyloxy)-L-lysine-procollagen (R03380, EC 2.4.1.50). Catalysed by collagen beta-1,O-galactosyltransferase: Cap-d3 (113520017).
UDP-D-galactose + Tn antigen <=> UDP + Thomsen-Friedenreich antigen (R05908, EC 2.4.1.122). Catalysed by glycoprotein-N-acetylgalactosamine 3-beta-galactosyltransferase: C1GalTA (113520827).
Dolichyl phosphate D-mannose + [Protein]-L-serine <=> Dolichyl phosphate + G13027 (R07620, EC 2.4.1.109). Catalysed by dolichyl-phosphate-mannose-protein mannosyltransferase: twisted (113519880).
UDP-D-xylose + G13051 <=> UDP + G03532 (R09290, EC 2.4.2.42). Catalysed by UDP-D-xylose:beta-D-glucoside alpha-1,3-D-xylosyltransferase: shams (113519633).
UDP-N-acetyl-D-glucosamine + G13052 <=> UDP + G13053 (R09296, EC 2.4.1.222). Catalysed by fringe: 113517457.
UDP-N-acetyl-D-glucosamine + [Protein]-L-serine <=> UDP + G12573 (R09304, EC 2.4.1.255). Catalysed by EGF domain-specific O-GlcNAc transferase: Eogt (113516772).
UDP-D-glucose + [Protein]-L-serine <=> UDP + G13051 (R09315, EC 2.4.1.376). Catalysed by EGF-domain serine glucosyl/xylosyltransferase: 113522547.
UDP-D-glucose + G13052 <=> UDP + G10981 (R09316, EC 2.4.1.-). Catalysed by UDP-glucose:O-linked fucose beta-1,3-glucosyltransferase: 113517261.

Other genes on the map
113512965: peptide-O-fucosyltransferase [K09669; EC 2.4.1.221]
